A KEGG organism pathway
Organism: Emiliania huxleyi (Eukaryotes > Protists > other Eukaryota > Haptophyta)
Genes are placed on KEGG's reference pathway by orthology. The organism may not use every step.

Reactions:
- Propanoyl-CoA <=> Propenoyl-CoA. Electron-transferring flavoprotein + Propanoyl-CoA <=> Reduced electron-transferring flavoprotein + Propenoyl-CoA (R04432, EC 1.3.8.1). Catalysed by butyryl-CoA dehydrogenase: EMIHUDRAFT_437926.
- Propanoyl-CoA <=> Propenoyl-CoA. Propanoyl-CoA + Oxygen <=> Propenoyl-CoA + Hydrogen peroxide (R12356, EC 1.3.3.6). Catalysed by acyl-CoA oxidase: EMIHUDRAFT_436719, EMIHUDRAFT_440481.
- Propenoyl-CoA <=> 3-Hydroxypropionyl-CoA. 3-Hydroxypropionyl-CoA <=> Propenoyl-CoA + H2O (R03045, EC 4.2.1.17). Catalysed by enoyl-CoA hydratase / long-chain 3-hydroxyacyl-CoA dehydrogenase: EMIHUDRAFT_239062, EMIHUDRAFT_436024, EMIHUDRAFT_442209.
- 3-Hydroxypropionyl-CoA => 3-Hydroxypropanoate. 3-Hydroxypropanoate + CoA <=> 3-Hydroxypropionyl-CoA + H2O (R03158, EC 3.1.2.4). Catalysed by 3-hydroxyisobutyryl-CoA hydrolase: EMIHUDRAFT_219994, ECH14 (EMIHUDRAFT_426375), EMIHUDRAFT_455111.
- Propanoyl-CoA => (S)-Methylmalonyl-CoA. ATP + Propanoyl-CoA + HCO3- <=> ADP + Orthophosphate + (S)-Methylmalonyl-CoA (R01859, EC 6.4.1.3). Catalysed by propionyl-CoA carboxylase beta subunit: EMIHUDRAFT_428897, ACC-3 (EMIHUDRAFT_464851).
- (R)-Methylmalonyl-CoA <=> Succinyl-CoA (R00833, EC 5.4.99.2). Catalysed by methylmalonyl-CoA mutase: EMIHUDRAFT_120906, EMIHUDRAFT_417351, EMIHUDRAFT_445439.
- (2S,3R)-3-Hydroxybutane-1,2,3-tricarboxylate <=> Succinate. (2S,3R)-3-Hydroxybutane-1,2,3-tricarboxylate <=> Pyruvate + Succinate (R00409, EC 4.1.3.30). Catalysed by isocitrate/methylisocitrate lyase: ICL1 (EMIHUDRAFT_436528).
- Propanoyl-CoA <=> Propionyladenylate. Propionyladenylate + CoA <=> AMP + Propanoyl-CoA (R00926, EC 6.2.1.1). Catalysed by acetyl-CoA synthetase: EMIHUDRAFT_451133, EMIHUDRAFT_64778.
- Propionyladenylate <=> Propanoate. ATP + Propanoate <=> Diphosphate + Propionyladenylate (R01354, EC 6.2.1.1). Catalysed by acetyl-CoA synthetase: EMIHUDRAFT_451133, EMIHUDRAFT_64778.
- Thiamin diphosphate + 2-Oxobutanoate => 2-(alpha-Hydroxypropyl)thiamine diphosphate. 2-Oxobutanoate + Thiamin diphosphate <=> 2-(alpha-Hydroxypropyl)thiamine diphosphate + CO2 (R10996, EC 1.2.4.4). Catalysed by 2-oxoisovalerate dehydrogenase E1 component subunit alpha: EMIHUDRAFT_314272, EMIHUDRAFT_315176, EMIHUDRAFT_421173, EMIHUDRAFT_442181, EMIHUDRAFT_443540; 2-oxoisovalerate dehydrogenase E1 component subunit beta: EMIHUDRAFT_449867, EMIHUDRAFT_457636.
- 2-(alpha-Hydroxypropyl)thiamine diphosphate + Enzyme N6-(lipoyl)lysine <=> Enzyme N6-(S-propyldihydrolipoyl)lysine + Thiamin diphosphate (R10997, EC 1.2.4.4). Catalysed by 2-oxoisovalerate dehydrogenase E1 component subunit alpha: EMIHUDRAFT_314272, EMIHUDRAFT_315176, EMIHUDRAFT_421173, EMIHUDRAFT_442181, EMIHUDRAFT_443540; 2-oxoisovalerate dehydrogenase E1 component subunit beta: EMIHUDRAFT_449867, EMIHUDRAFT_457636.
- Enzyme N6-(S-propyldihydrolipoyl)lysine => Enzyme N6-(dihydrolipoyl)lysine + Propanoyl-CoA. Propanoyl-CoA + Enzyme N6-(dihydrolipoyl)lysine <=> CoA + Enzyme N6-(S-propyldihydrolipoyl)lysine (R10998, EC 2.3.1.168). Catalysed by 2-oxoisovalerate dehydrogenase E2 component (dihydrolipoyl transacylase): EMIHUDRAFT_426762.
- Enzyme N6-(dihydrolipoyl)lysine => Enzyme N6-(lipoyl)lysine. Enzyme N6-(dihydrolipoyl)lysine + NAD+ <=> Enzyme N6-(lipoyl)lysine + NADH + H+ (R07618, EC 1.8.1.4). Catalysed by dihydrolipoyl dehydrogenase: DLD2 (EMIHUDRAFT_420435), DLD1 (EMIHUDRAFT_442074), EMIHUDRAFT_452415, EMIHUDRAFT_456579.
- beta-Alanine <=> 3-Oxopropanoate. beta-Alanine + 2-Oxoglutarate <=> 3-Oxopropanoate + L-Glutamate (R00908, EC 2.6.1.19). Catalysed by 4-aminobutyrate aminotransferase / (S)-3-amino-2-methylpropionate transaminase: EMIHUDRAFT_448114.
- Succinate <=> Succinyl-CoA. GTP + Succinate + CoA <=> GDP + Orthophosphate + Succinyl-CoA (R00432, EC 6.2.1.4). Catalysed by succinyl-CoA synthetase alpha subunit: EMIHUDRAFT_417649, EMIHUDRAFT_439301; succinyl-CoA synthetase beta subunit: EMIHUDRAFT_436533.

This pathway is Propanoate metabolism - Emiliania huxleyi.
KEGG pathway ehx00640
Class: Metabolism > Carbohydrate metabolism
